Organism: Spathaspora passalidarum NRRL Y-27907. Proteins placed by automatic annotation (unreviewed entries).

Member: glycine hydroxymethyltransferase (EC 2.1.2.1). Genes: SPAPADRAFT_63436 (G3AUP0), SPAPADRAFT_63507 (G3AV83)
  (6R)-5,10-methylene-5,6,7,8-tetrahydrofolate + glycine + H2O = (6S)-5,6,7,8-tetrahydrofolate + L-serine [RHEA:15481]
Member: methylenetetrahydrofolate dehydrogenase (NADP(+)) (EC 1.5.1.5); methenyltetrahydrofolate cyclohydrolase (EC 3.5.4.9); formate--tetrahydrofolate ligase (EC 6.3.4.3). Genes: SPAPADRAFT_49629 (G3AJE1)
  (6R)-5,10-methylene-5,6,7,8-tetrahydrofolate + NADP(+) = (6R)-5,10-methenyltetrahydrofolate + NADPH [RHEA:22812]
  (6R)-5,10-methenyltetrahydrofolate + H2O = (6R)-10-formyltetrahydrofolate + H(+) [RHEA:23700]
  (6S)-5,6,7,8-tetrahydrofolate + formate + ATP = (6R)-10-formyltetrahydrofolate + ADP + phosphate [RHEA:20221]
Member: methenyltetrahydrofolate cyclohydrolase (EC 3.5.4.9); methylenetetrahydrofolate dehydrogenase (NADP(+)) (EC 1.5.1.5); formate--tetrahydrofolate ligase (EC 6.3.4.3). Genes: ADE3 (SPAPADRAFT_134523, G3AHG7)
  (6R)-5,10-methenyltetrahydrofolate + H2O = (6R)-10-formyltetrahydrofolate + H(+) [RHEA:23700]
  (6R)-5,10-methylene-5,6,7,8-tetrahydrofolate + NADP(+) = (6R)-5,10-methenyltetrahydrofolate + NADPH [RHEA:22812]
  (6S)-5,6,7,8-tetrahydrofolate + formate + ATP = (6R)-10-formyltetrahydrofolate + ADP + phosphate [RHEA:20221]
Other members. Genes: SPAPADRAFT_137530 (G3AM20), SPAPADRAFT_51518 (G3AQG4)

Pathway: tetrahydrofolate interconversion (one-carbon metabolism) in Spathaspora passalidarum NRRL Y-27907.
